# Klk1c12
Organism: Rattus norvegicus (translated from human by orthology)
Identifier: A0A8I6AGX9

Regulation collected from pathway and interaction resources:
1. A0A0G2JSI8 activates (majority of sources) or inhibits Klk1c12 [HINT, HPRD, IntAct, Lit-BM-17, SPIKE, Wang; PMID 14638683, 17011549, 17707232, 19345326, 15542435, 25241761, 1370633, 1712248]
2. Serpina5 inhibits Klk1c12 [HPRD, SPIKE, Wang; PMID 10209959, 7509746, 8665956, 8732755, 9368023, 16189514]
3. A2m (Alpha-2-macroglobulin) inhibits Klk1c12 [BioGRID, HPRD, Lit-BM-17, Wang; PMID 1702714, 8583572, 25241761]
4. A0A0G2K736 activates Klk1c12 [SPIKE, Wang; PMID 17707232]
5. Foxp1 (Forkhead box protein P1) acts on Klk1c12 [SPIKE; PMID 18640093]
6. Serpine1 inhibits Klk1c12 [HPRD, Wang; PMID 10209959]
7. Signalling regulators without a cited paper, each inhibits Klk1c12: A0A0G2QBZ5, A0A8I5ZS13, A0A8I6ANR5, A0A8I6G5V3, A6HID6, A6IXY6, Appl1, Casp8, Ccnd1, Cdkn2b, Cmtm2a, Ctdsp1, Ctdsp2, Flna, Foxo1, Hdac1, Hnrnpa1, Kat7, Lats2, Nr2c1, Nr2c2, Pa2g4, Patz1, Pias4, Ptk2b, Rel, Rxra, Rxrg, Tgif1, Uba3, Zfp318 [Wang]
8. Signalling regulators without a cited paper, each activates Klk1c12: A0A8I6AJT7, A0A8I6APA0, A6HJD2, A6IA85, A6JAL2, A6JAL5, A6JL20, A6K295, A6K8V8, A6KFI3, A6KI36, Carm1, Ctnnb1, ENSRNOG00000069479, Egr1, Esr2, Fhl2, Fkbp4, Foxa1, Ghrh, Gsn, Hip1, Il4, Jun, Kat5, Kdm4c, Klk1b3, Klk1c12, Klk1c2, Klk1c3, Klk1c4, Klk1c6, Klk1c9, Klk5l1, Mak, Med1, Myo6, Ncoa2, Ncoa4, Nono, Pawr, Pelp1, Pias3, Pou2f1, Prdx1, Prdx1l1, Prkdc, Ranbp9, Rps6ka3, Runx2, Smarca2, Smarcc1, Smarce1, Spdef, Svil, Tgfb1i1, Tmf1, Trim24, Ube3a, Vav3, Xrcc6 [Wang]; Insr, Ntrk1, Ntrk2, Ntrk3 [KEGG]
9. Signalling regulators without a cited paper, each activates (majority of sources) or inhibits Klk1c12: Src [Wang]
10. A0A0G2JSI8 activates (majority of sources) or inhibits Klk1c12 [DoRothEA-A, DoRothEA-reviews, ExTRI, GEREDB, GOA, HTRI, HTRIdb, IntAct, KEGG, KEGG-MEDICUS, NTNU.Curated, RegNetwork, SIGNOR, TFactS, TRED, TRRUST, DoRothEA confidence A; PMID 10075669, 10547578, 10625666, 10898343, 11006269, 11034093, 11059779, 11238180, 11299734, 11377978, 11504717, 11532861, 11571582, 11867260, 11894840, 11994312, 12111703, 12114445, 12376473, 12376534, 12463425, 12539223, 12648523, 12651911, 12670590, 12782640, 12917209, 12958311, 1370633, 14517289, 14715080, 14729601, 14767470, 15131260, 15368351, 15514031, 15543614, 15557561, 15640095, 15640443, 15833875, 15923603, 16020662, 16081584, 16137620, 16140973, 16275987, 16342680, 16373397, 16425097, 16434977, 16452400, 16508948, 16724108, 16751804, 16914734, 17011549, 17075604, 17094454, 17426252, 17433535, 17534890, 17566103, 17653089, 18092350, 18640093, 18758709, 18780293, 18829551, 19013180, 19274665, 19389135, 20069563, 20103546, 20181722, 20568894, 20688158, 20709811, 21308712, 21541973, 21780100, 21885566, 21981678, 22155408, 22179832, 22245379, 22473899, 22597536, 22654108, 22695118, 23662037, 23667504, 23884959, 24307657, 7514587, 7686046, 8626436, 9044850, 9052414, 9211894, 9241247, 9316650, 9719026, 24937452]
11. Sp1 (Transcription factor Sp1) induces transcription of Klk1c12 [DoRothEA-A, ExTRI, HTRI, HTRIdb, NTNU.Curated, SIGNOR, TRRUST, DoRothEA confidence A; PMID 14726517, 15661808, 15708372, 23662037, 8526898, 9154804]
12. Nkx3-1 represses transcription of Klk1c12 [ExTRI, GOA, TRRUST, DoRothEA confidence D; PMID 16201967, 17483333, 18360715, 22155408]
13. Spdef induces transcription of Klk1c12 [ExTRI, TRRUST, DoRothEA confidence D; PMID 10625666, 16237704, 17483333]
14. Tp53 (Cellular tumor antigen p53) represses transcription of Klk1c12 [ExTRI, RegNetwork, TFactS, TRED, DoRothEA confidence A; PMID 11504717, 11791186, 15540784]
15. A6HC66 induces transcription of Klk1c12 [ExTRI, TFactS, TFe, TRRUST, DoRothEA confidence A; PMID 17426252, 23884959]
16. Jun (Transcription factor Jun) inhibits (majority of sources) or activates Klk1c12 [ExTRI, NTNU.Curated; PMID 9211894, 9867253]
17. Kat5 induces transcription of Klk1c12 [ExTRI, NTNU.Curated; PMID 11994312, 12717424]
18. Nfkb1 activates (majority of sources) or inhibits Klk1c12 [DoRothEA-A, RegNetwork, SIGNOR, TFactS, TRED, TRRUST, DoRothEA confidence A; PMID 11909978, 15517885]
19. Rela activates (majority of sources) or inhibits Klk1c12 [TFactS, TRRUST, DoRothEA confidence A; PMID 11909978, 15517885]
20. Aatf (Protein AATF) induces transcription of Klk1c12 [SIGNOR, TRRUST; PMID 23146908]
21. Btg2 (Protein BTG2) represses transcription of Klk1c12 [SIGNOR, TRRUST; PMID 21172304]
22. Creb1 (Cyclic AMP-responsive element-binding protein 1) induces transcription of Klk1c12 [ExTRI, NTNU.Curated; PMID 15691881]
23. Ctnnb1 induces transcription of Klk1c12 [TFactS; PMID 12782598]
24. Egr1 represses transcription of Klk1c12 [PAZAR, TRRUST, DoRothEA confidence D; PMID 15517885]
25. Ep300 induces transcription of Klk1c12 [TRRUST; PMID 23884959]
26. Esrra (Steroid hormone receptor ERR1) induces transcription of Klk1c12 [ExTRI, NTNU.Curated; PMID 18697814]
27. Foxp1 (Forkhead box protein P1) represses transcription of Klk1c12 [ExTRI, SIGNOR, TFe, TRRUST, DoRothEA confidence A; PMID 18640093]
28. Fus induces transcription of Klk1c12 [TRRUST; PMID 21909421]
29. Gata3 induces transcription of Klk1c12 [ExTRI, GEREDB, NTNU.Curated, PAZAR, TRRUST, DoRothEA confidence D; PMID 19232384]
30. Hdac1 (Histone deacetylase 1) represses transcription of Klk1c12 [SIGNOR; PMID 11994312]
31. Ncoa4 induces transcription of Klk1c12 [SIGNOR, TRRUST; PMID 18649734]
32. Nfia induces transcription of Klk1c12 [ExTRI, NTNU.Curated; PMID 8526898]
33. Pa2g4 (Proliferation-associated protein 2G4) represses transcription of Klk1c12 [SIGNOR, TRRUST, DoRothEA confidence D; PMID 16254079]
34. Pgr induces transcription of Klk1c12 [HOCOMOCO, RegNetwork, TRED, TRRUST, DoRothEA confidence A; PMID 9052414]
35. Rel induces transcription of Klk1c12 [TRRUST, DoRothEA confidence D; PMID 17011549]
36. Rreb1 represses transcription of Klk1c12 [DoRothEA-A, ExTRI, HTRI, HTRIdb, NTNU.Curated, SIGNOR, TRRUST, DoRothEA confidence A; PMID 17550981]
37. Runx1 induces transcription of Klk1c12 [DoRothEA-A, ExTRI, HTRI, HTRIdb, TRRUST, DoRothEA confidence A; PMID 16237704]
38. Runx2 induces transcription of Klk1c12 [ExTRI, NTNU.Curated, TRRUST, DoRothEA confidence D; PMID 16237704]
39. Sin3a represses transcription of Klk1c12 [SIGNOR, TRRUST; PMID 16254079]
40. Sp3 induces transcription of Klk1c12 [DoRothEA-A, ExTRI, HTRI, HTRIdb, RegNetwork, SIGNOR, TRED, TRRUST, DoRothEA confidence A; PMID 15708372]
41. Srcap induces transcription of Klk1c12 [SIGNOR, TRRUST, DoRothEA confidence D; PMID 20432434]
42. Trps1 induces transcription of Klk1c12 [ExTRI, TRRUST, DoRothEA confidence D; PMID 14680804]
43. Wt1 induces transcription of Klk1c12 [ExTRI, TRRUST, DoRothEA confidence D; PMID 18631392]
44. Yy1 induces transcription of Klk1c12 [ExTRI, NTNU.Curated; PMID 19668226]
45. Transcription factors without a cited paper, each regulates transcription of Klk1c12: Foxa1 [PAZAR, TFe, DoRothEA confidence A]
46. Binding partners, no direction known: A0A8I5ZZZ2 [HPRD, SPIKE; PMID 10862973, 10991942, 11016932, 16189514]; Serpinb6a [BioGRID, HPRD, SPIKE; PMID 11745444, 10463585, 16189514]; Serpinb6b [BioGRID, HPRD, SPIKE; PMID 11745444, 10463585, 16189514]